# METTL1
Organism: Homo sapiens
Evidence: text mining, prediction, high-throughput screens or automatic expansion of pathway diagrams; not curated as such by hand
Identifier: Q9UBP6
Protein name: tRNA (guanine-N(7)-)-methyltransferase

Text-mined or predicted regulation:
1. RPS6 (Small ribosomal subunit protein eS6) acts on METTL1 [REACH; PMID 15861136, 33692862]
2. HIF1A (Hypoxia-inducible factor 1-alpha) regulates transcription of METTL1 [HTRIdb, PAZAR, DoRothEA confidence D; PMID 19828020]
3. Transcription factors without a cited paper, each regulates transcription of METTL1: EGR1, ESR1 [PAZAR, DoRothEA confidence D]; MAX [ENCODE-proximal]
4. Phosphorylation at Ser27 by RPS6 [REACH; PMID 15861136, 33692862]